A KEGG organism pathway
Organism: Ovis aries (sheep) (Eukaryotes > Animals > Mammals > Artiodactyla) (part 2 of 2)
The steps and any description are KEGG's general ones. This genome's genes are matched to them by orthology.

Further reactions:
20alpha-Hydroxycholesterol => 17alpha,20alpha-Dihydroxycholesterol. 20alpha-Hydroxycholesterol + [Reduced NADPH---hemoprotein reductase] + Oxygen <=> 17alpha,20alpha-Dihydroxycholesterol + [Oxidized NADPH---hemoprotein reductase] + H2O (R04853, EC 1.14.14.19). Catalysed by steroid 17alpha-monooxygenase / 17alpha-hydroxyprogesterone deacetylase: CYP17, CYP17A1.
17alpha,20alpha-Dihydroxycholesterol => 4-Methylpentanal + 17alpha-Hydroxypregnenolone. 17alpha,20alpha-Dihydroxycholesterol + 2 Oxygen + 4 H+ + 4 Reduced adrenal ferredoxin <=> 17alpha-Hydroxypregnenolone + 4-Methylpentanal + 3 H2O + 4 Oxidized adrenal ferredoxin (R04676, EC 1.14.15.6). Catalysed by cholesterol monooxygenase (side-chain-cleaving): CYP11A1.
Progesterone => 5alpha-Pregnane-3,20-dione. 5alpha-Pregnane-3,20-dione + NADP+ <=> Progesterone + NADPH + H+ (R02208, EC 1.3.1.22). Catalysed by 3-oxo-5-alpha-steroid 4-dehydrogenase 1: SRD5A1; 3-oxo-5-alpha-steroid 4-dehydrogenase 2: SRD5A2; 3-oxo-5-alpha-steroid 4-dehydrogenase 3 / polyprenol reductase: SRD5A3.
5alpha-Pregnane-3,20-dione => Allopregnanolone. 5alpha-Pregnane-3,20-dione + NADPH + H+ <=> Allopregnanolone + NADP+ (R08957, EC 1.1.1.213). Catalysed by aldo-keto reductase family 1 member C3: 101107119, 101107541, 101109111, 101109377, 101110434, 101110693, 105614315, 106990122, 114108656.
Allopregnanolone => 5alpha-Pregnane-3alpha,17alpha-diol-20-one. Allopregnanolone + [Reduced NADPH---hemoprotein reductase] + Oxygen <=> 5alpha-Pregnane-3alpha,17alpha-diol-20-one + [Oxidized NADPH---hemoprotein reductase] + H2O (R13213, EC 1.14.14.19). Catalysed by steroid 17alpha-monooxygenase / 17alpha-hydroxyprogesterone deacetylase: CYP17, CYP17A1.
5alpha-Pregnan-20alpha-ol-3-one => 5alpha-Pregnane-3alpha,20alpha-diol. 5alpha-Pregnan-20alpha-ol-3-one + NADPH + H+ <=> 5alpha-Pregnane-3alpha,20alpha-diol + NADP+ (R08960, EC 1.1.1.213). Catalysed by aldo-keto reductase family 1 member C3: 101107119, 101107541, 101109111, 101109377, 101110434, 101110693, 105614315, 106990122, 114108656.
5alpha-Pregnane-3,20-dione => 5alpha-Pregnan-17alpha-ol-3,20-dione. 5alpha-Pregnane-3,20-dione + [Reduced NADPH---hemoprotein reductase] + Oxygen <=> 5alpha-Pregnan-17alpha-ol-3,20-dione + [Oxidized NADPH---hemoprotein reductase] + H2O (R13212, EC 1.14.14.19). Catalysed by steroid 17alpha-monooxygenase / 17alpha-hydroxyprogesterone deacetylase: CYP17, CYP17A1.
Progesterone <=> 5beta-Pregnane-3,20-dione. 5beta-Pregnane-3,20-dione + Acceptor <=> Progesterone + Reduced acceptor (R02215, EC 1.3.99.6). Catalysed by 3-oxo-5-beta-steroid 4-dehydrogenase: AKR1D1.
Progesterone => 11beta-Hydroxyprogesterone. Progesterone + 2 Reduced ferredoxin + Oxygen + 2 H+ <=> 11beta-Hydroxyprogesterone + 2 Oxidized ferredoxin + H2O (R02218, EC 1.14.15.4). Catalysed by steroid 11beta-monooxygenase: 101102377, CYP11B1.
11beta-Hydroxyprogesterone => Corticosterone. 11beta-Hydroxyprogesterone + [Reduced NADPH---hemoprotein reductase] + Oxygen <=> Corticosterone + [Oxidized NADPH---hemoprotein reductase] + H2O (R03849, EC 1.14.14.16). Catalysed by steroid 21-monooxygenase: 105612707, 114108679.
Corticosterone => 11-Dehydrocorticosterone. Corticosterone + NAD+ <=> 11-Dehydrocorticosterone + NADH + H+ (R03847, EC 1.1.1.-). Catalysed by corticosteroid 11-beta-dehydrogenase isozyme 2: HSD11B2.
Corticosterone => 11-Dehydrocorticosterone. Corticosterone + NADP+ <=> 11-Dehydrocorticosterone + NADPH + H+ (R03848, EC 1.1.1.146). Catalysed by corticosteroid 11-beta-dehydrogenase isozyme 1: HSD11B1L, HSD11B1.
11beta-Hydroxyprogesterone => 21-Deoxycortisol. 21-Deoxycortisol + [Oxidized NADPH---hemoprotein reductase] + H2O <=> 11beta-Hydroxyprogesterone + [Reduced NADPH---hemoprotein reductase] + Oxygen (R04852, EC 1.14.14.19). Catalysed by steroid 17alpha-monooxygenase / 17alpha-hydroxyprogesterone deacetylase: CYP17, CYP17A1.
Progesterone => 5beta-Pregnane-3,20-dione. Progesterone + NADPH + H+ <=> 5beta-Pregnane-3,20-dione + NADP+ (R02219, EC 1.3.1.3). Catalysed by 3-oxo-5-beta-steroid 4-dehydrogenase: AKR1D1.
Dehydroepiandrosterone => Dehydroepiandrosterone sulfate. 3'-Phosphoadenylyl sulfate + Dehydroepiandrosterone <=> Adenosine 3',5'-bisphosphate + Dehydroepiandrosterone sulfate (R03405, EC 2.8.2.2). Catalysed by alcohol sulfotransferase: SULT2B1.
Dehydroepiandrosterone sulfate => Dehydroepiandrosterone. Dehydroepiandrosterone sulfate + H2O <=> Dehydroepiandrosterone + Sulfate (R03404, EC 3.1.6.2). Catalysed by steryl-sulfatase: 101118590.
Dehydroepiandrosterone => Androstenediol. Androstenediol + NAD+ <=> Dehydroepiandrosterone + NADH + H+ (R03406, EC 1.1.1.51). Catalysed by aldo-keto reductase family 1 member C3: 101107119, 101107541, 101109111, 101109377, 101110434, 101110693, 105614315, 106990122, 114108656.
Androstenediol => Testosterone. Testosterone + H+ + NADH <=> Androstenediol + NAD+ (R02499, EC 1.1.1.145, 5.3.3.1). Catalysed by 3beta-hydroxy-Delta5-steroid dehydrogenase / steroid Delta-isomerase: HSD3B1.
Testosterone => 5beta-Dihydrotestosterone. 5beta-Dihydrotestosterone + NADP+ <=> Testosterone + NADPH + H+ (R02498, EC 1.3.1.3). Catalysed by 3-oxo-5-beta-steroid 4-dehydrogenase: AKR1D1.
Testosterone => 19-Hydroxytestosterone. Testosterone + [Reduced NADPH---hemoprotein reductase] + Oxygen <=> 19-Hydroxytestosterone + [Oxidized NADPH---hemoprotein reductase] + H2O (R02501, EC 1.14.14.14). Catalysed by aromatase: CYP19.
19-Hydroxytestosterone => 19-Oxotestosterone. 19-Hydroxytestosterone + [Reduced NADPH---hemoprotein reductase] + Oxygen <=> 19-Oxotestosterone + [Oxidized NADPH---hemoprotein reductase] + 2 H2O (R04761, EC 1.14.14.14). Catalysed by aromatase: CYP19.
19-Oxotestosterone => Estradiol-17beta. 19-Oxotestosterone + Oxygen + [Reduced NADPH---hemoprotein reductase] <=> Estradiol-17beta + Formate + [Oxidized NADPH---hemoprotein reductase] + H2O (R03087, EC 1.14.14.14). Catalysed by aromatase: CYP19.
Estradiol-17beta <=> Estrone. Estradiol-17beta + NAD+ <=> Estrone + NADH + H+ (R02352, EC 1.1.1.51, 1.1.1.62). Catalysed by 17beta-estradiol 17-dehydrogenase: HSD17B1; aldo-keto reductase family 1 member C3: 101107119, 101107541, 101109111, 101109377, 101110434, 101110693, 105614315, 106990122, 114108656; 17beta-estradiol 17-dehydrogenase / very-long-chain 3-oxoacyl-CoA reductase: HSD17B12, 101112590; 17beta-estradiol 17-dehydrogenase / 3alpha(17beta)-hydroxysteroid dehydrogenase (NAD+): HSD17B2; 17beta-estradiol 17-dehydrogenase / all-trans-retinol dehydrogenase (NAD+) / 3alpha(17beta)-hydroxysteroid dehydrogenase (NAD+): 101105400; 17beta-estradiol 17-dehydrogenase / 3alpha(17beta)-hydroxysteroid dehydrogenase (NAD+) / 3-oxoacyl-[acyl-carrier protein] reductase alpha subunit: HSD17B8; 17beta-estradiol 17-dehydrogenase / 3beta-hydroxysteroid 3-dehydrogenase: HSD17B7.
Estrone => 2-Hydroxyestrone. Estrone + H+ + Oxygen + NADH <=> 2-Hydroxyestrone + NAD+ + H2O (R02354, EC 1.14.14.1). Catalysed by cytochrome P450 family 1 subfamily A1: CYP1A1 (100170113).
2-Hydroxyestrone => 2-Methoxyestrone. 2-Hydroxyestrone + S-Adenosyl-L-methionine <=> 2-Methoxyestrone + S-Adenosyl-L-homocysteine (R04762, EC 2.1.1.6). Catalysed by catechol O-methyltransferase: TOMT (101103091), COMT (114108863).
2-Methoxyestrone => 2-Methoxyestrone 3-glucuronide. 2-Methoxyestrone + UDP-glucuronate <=> 2-Methoxyestrone 3-glucuronide + UDP (R04353, EC 2.4.1.17). Catalysed by glucuronosyltransferase: UGT1A6, UGT1A1, UGT1A3, UGT1A4, UGT2B7, 101116729, 101117163, 101117764, 101118189, 101118447, 101119393, 101119640, 101122788, 101123042, 114112219, 114115345, 121816013, UGT1A9.
Estrone => 2-Hydroxyestrone. Estrone + H+ + Oxygen + NADPH <=> 2-Hydroxyestrone + NADP+ + H2O (R02355, EC 1.14.14.1). Catalysed by cytochrome P450 family 1 subfamily A1: CYP1A1.
Estrone => 16alpha-Hydroxyestrone. Estrone + H+ + Oxygen + NADPH <=> 16alpha-Hydroxyestrone + NADP+ + H2O (R02356, EC 1.14.14.1). Catalysed by cytochrome P450 family 3 subfamily A: CYP3A24 (100170111), 101110202, 101110727, 114108597.
Estrone => Estrone glucuronide. Estrone + UDP-glucuronate <=> Estrone glucuronide + UDP (R02358, EC 2.4.1.17). Catalysed by glucuronosyltransferase: UGT1A6, UGT1A1, UGT1A3, UGT1A4, UGT2B7, 101116729, 101117163, 101117764, 101118189, 101118447, 101119393, 101119640, 101122788, 101123042, 114112219, 114115345, 121816013, UGT1A9.
Estradiol-17beta <=> Estrone. Estradiol-17beta + NADP+ <=> Estrone + NADPH + H+ (R02353, EC 1.1.1.51, 1.1.1.62). Catalysed by 17beta-estradiol 17-dehydrogenase: HSD17B1; aldo-keto reductase family 1 member C3: 101107119, 101107541, 101109111, 101109377, 101110434, 101110693, 105614315, 106990122, 114108656; 17beta-estradiol 17-dehydrogenase / very-long-chain 3-oxoacyl-CoA reductase: HSD17B12, 101112590; 17beta-estradiol 17-dehydrogenase / 3alpha(17beta)-hydroxysteroid dehydrogenase (NAD+): HSD17B2; 17beta-estradiol 17-dehydrogenase / all-trans-retinol dehydrogenase (NAD+) / 3alpha(17beta)-hydroxysteroid dehydrogenase (NAD+): 101105400; 17beta-estradiol 17-dehydrogenase / 3alpha(17beta)-hydroxysteroid dehydrogenase (NAD+) / 3-oxoacyl-[acyl-carrier protein] reductase alpha subunit: HSD17B8; 17beta-estradiol 17-dehydrogenase / 3beta-hydroxysteroid 3-dehydrogenase: HSD17B7.
Estradiol-17beta => 2-Hydroxyestradiol. Estradiol-17beta + H+ + Oxygen + NADH <=> 2-Hydroxyestradiol + NAD+ + H2O (R03088, EC 1.14.14.1). Catalysed by cytochrome P450 family 1 subfamily B1: 101119706.
2-Hydroxyestradiol => 2-Methoxy-17beta-estradiol. 2-Hydroxyestradiol + S-Adenosyl-L-methionine <=> 2-Methoxy-17beta-estradiol + S-Adenosyl-L-homocysteine (R04764, EC 2.1.1.6). Catalysed by catechol O-methyltransferase: TOMT, COMT.
2-Methoxy-17beta-estradiol => 2-Methoxy-estradiol-17beta 3-glucuronide. 2-Methoxy-17beta-estradiol + UDP-glucuronate <=> 2-Methoxy-estradiol-17beta 3-glucuronide + UDP (R04354, EC 2.4.1.17). Catalysed by glucuronosyltransferase: UGT1A6, UGT1A1, UGT1A3, UGT1A4, UGT2B7, 101116729, 101117163, 101117764, 101118189, 101118447, 101119393, 101119640, 101122788, 101123042, 114112219, 114115345, 121816013, UGT1A9.
Estradiol-17beta => Estriol. Estradiol-17beta + H+ + Oxygen + NADPH <=> Estriol + NADP+ + H2O (R03089, EC 1.14.14.1). Catalysed by cytochrome P450 family 1 subfamily A1: CYP1A1.
Estriol <=> 16alpha-Hydroxyestrone. Estriol + NAD+ <=> 16alpha-Hydroxyestrone + NADH + H+ (R04681, EC 1.1.1.62). Catalysed by 17beta-estradiol 17-dehydrogenase: HSD17B1; 17beta-estradiol 17-dehydrogenase / very-long-chain 3-oxoacyl-CoA reductase: HSD17B12, 101112590; 17beta-estradiol 17-dehydrogenase / 3alpha(17beta)-hydroxysteroid dehydrogenase (NAD+): HSD17B2; 17beta-estradiol 17-dehydrogenase / all-trans-retinol dehydrogenase (NAD+) / 3alpha(17beta)-hydroxysteroid dehydrogenase (NAD+): 101105400; 17beta-estradiol 17-dehydrogenase / 3alpha(17beta)-hydroxysteroid dehydrogenase (NAD+) / 3-oxoacyl-[acyl-carrier protein] reductase alpha subunit: HSD17B8; 17beta-estradiol 17-dehydrogenase / 3beta-hydroxysteroid 3-dehydrogenase: HSD17B7.
Estriol <=> 16alpha-Hydroxyestrone. Estriol + NADP+ <=> 16alpha-Hydroxyestrone + NADPH + H+ (R04682, EC 1.1.1.62). Catalysed by 17beta-estradiol 17-dehydrogenase: HSD17B1; 17beta-estradiol 17-dehydrogenase / very-long-chain 3-oxoacyl-CoA reductase: HSD17B12, 101112590; 17beta-estradiol 17-dehydrogenase / 3alpha(17beta)-hydroxysteroid dehydrogenase (NAD+): HSD17B2; 17beta-estradiol 17-dehydrogenase / all-trans-retinol dehydrogenase (NAD+) / 3alpha(17beta)-hydroxysteroid dehydrogenase (NAD+): 101105400; 17beta-estradiol 17-dehydrogenase / 3alpha(17beta)-hydroxysteroid dehydrogenase (NAD+) / 3-oxoacyl-[acyl-carrier protein] reductase alpha subunit: HSD17B8; 17beta-estradiol 17-dehydrogenase / 3beta-hydroxysteroid 3-dehydrogenase: HSD17B7.
Estriol => 16-Glucuronide-estriol. UDP-glucuronate + Estriol <=> UDP + 16-Glucuronide-estriol (R04683, EC 2.4.1.17). Catalysed by glucuronosyltransferase: UGT1A6, UGT1A1, UGT1A3, UGT1A4, UGT2B7, 101116729, 101117163, 101117764, 101118189, 101118447, 101119393, 101119640, 101122788, 101123042, 114112219, 114115345, 121816013, UGT1A9.
Estradiol-17beta => 2-Hydroxyestradiol. Estradiol-17beta + H+ + Oxygen + NADPH <=> 2-Hydroxyestradiol + NADP+ + H2O (R03090, EC 1.14.14.1). Catalysed by cytochrome P450 family 1 subfamily B1: 101119706.
Estradiol-17beta => Estradiol-17beta 3-glucuronide. Estradiol-17beta + UDP-glucuronate <=> Estradiol-17beta 3-glucuronide + UDP (R03091, EC 2.4.1.17). Catalysed by glucuronosyltransferase: UGT1A6, UGT1A1, UGT1A3, UGT1A4, UGT2B7, 101116729, 101117163, 101117764, 101118189, 101118447, 101119393, 101119640, 101122788, 101123042, 114112219, 114115345, 121816013, UGT1A9.
Testosterone => Testosterone glucuronide. Testosterone + UDP-glucuronate <=> Testosterone glucuronide + UDP (R02502, EC 2.4.1.17). Catalysed by glucuronosyltransferase: UGT1A6, UGT1A1, UGT1A3, UGT1A4, UGT2B7, 101116729, 101117163, 101117764, 101118189, 101118447, 101119393, 101119640, 101122788, 101123042, 114112219, 114115345, 121816013, UGT1A9.
Dehydroepiandrosterone => Androstenediol. Androstenediol + NADP+ <=> Dehydroepiandrosterone + NADPH + H+ (R03407, EC 1.1.1.51). Catalysed by aldo-keto reductase family 1 member C3: 101107119, 101107541, 101109111, 101109377, 101110434, 101110693, 105614315, 106990122, 114108656.
Dehydroepiandrosterone <=> 16alpha-Hydroxydehydroepiandrosterone. Dehydroepiandrosterone + H+ + Oxygen + NADPH <=> 16alpha-Hydroxydehydroepiandrosterone + NADP+ + H2O (R03408, EC 1.14.14.1, 1.14.14.-). Catalysed by cytochrome P450 family 1 subfamily A1: CYP1A1; cytochrome P450 family 1 subfamily A2: 101109214; cytochrome P450 family 2 subfamily B: 105614373, 114117814, 114117992; cytochrome P450 family 2 subfamily C: CYP2C19 (100534653), CYP2C18 (100568290), 101106641, 101107056, 101107486, 101120535; cytochrome P450 family 2 subfamily D: CYP2D6 (100568286), 101112384, 114114084, 114114086; cytochrome P450 family 2 subfamily E1: CYP2E1 (100568285); cytochrome P450 family 3 subfamily A: CYP3A24, 101110202, 101110727, 114108597.
16alpha-Hydroxydehydroepiandrosterone => 16alpha-Hydroxyandrost-4-ene-3,17-dione. 16alpha-Hydroxyandrost-4-ene-3,17-dione + H+ + NADH <=> 16alpha-Hydroxydehydroepiandrosterone + NAD+ (R04678, EC 1.1.1.145, 5.3.3.1). Catalysed by 3beta-hydroxy-Delta5-steroid dehydrogenase / steroid Delta-isomerase: HSD3B1.
Dehydroepiandrosterone => 7alpha-Hydroxydehydroepiandrosterone. Dehydroepiandrosterone + Oxygen + [Reduced NADPH---hemoprotein reductase] <=> 7alpha-Hydroxydehydroepiandrosterone + [Oxidized NADPH---hemoprotein reductase] + H2O (R08961, EC 1.14.14.23). Catalysed by cholesterol 7alpha-monooxygenase: 101116841.
Aldosterone => 11beta,21-Dihydroxy-3,20-oxo-5beta-pregnan-18-al. 11beta,21-Dihydroxy-3,20-oxo-5beta-pregnan-18-al + NADP+ <=> Aldosterone + NADPH + H+ (R03713, EC 1.3.1.3). Catalysed by 3-oxo-5-beta-steroid 4-dehydrogenase: AKR1D1.
Cortisone => 17alpha,21-Dihydroxy-5beta-pregnane-3,11,20-trione. 17alpha,21-Dihydroxy-5beta-pregnane-3,11,20-trione + NADP+ <=> Cortisone + NADPH + H+ (R02893, EC 1.3.1.3). Catalysed by 3-oxo-5-beta-steroid 4-dehydrogenase: AKR1D1.
Estrone 3-sulfate => Estrone. 3'-Phosphoadenylyl sulfate + Estrone <=> Adenosine 3',5'-bisphosphate + Estrone 3-sulfate (R02350, EC 2.8.2.4). Catalysed by estrone sulfotransferase: 101120331.
Tetrahydrocorticosterone => 3alpha,21-Dihydroxy-5beta-pregnane-11,20-dione. Tetrahydrocorticosterone + NADP+ <=> 3alpha,21-Dihydroxy-5beta-pregnane-11,20-dione + NADPH + H+ (R04840, EC 1.1.1.146). Catalysed by corticosteroid 11-beta-dehydrogenase isozyme 1: HSD11B1L, HSD11B1.

Other genes on the map:
DHRS11 (101109465): dehydrogenase/reductase SDR family member 11 [K22970; EC 1.1.1.62, 1.1.1.270]

Compounds on the reference map, across all species:
Cholesterol; Androstenedione; Progesterone; Estrone; Androsterone; Testosterone; 5alpha-Androstane-3,17-dione; Cortisol; Cortisone; Estradiol-17beta; 18-Hydroxycorticosterone; 17alpha-Hydroxyprogesterone; Dehydroepiandrosterone; Aldosterone; Pregnenolone; Corticosterone; 4-Methylpentanal; Estradiol-17alpha; Estrone 3-sulfate; 11-Deoxycorticosterone; 5alpha-Pregnane-3,20-dione; 5beta-Androstane-3,17-dione; Androstan-3alpha,17beta-diol; Dihydrotestosterone; 6beta-Hydroxy-17beta-estradiol; 20alpha-Hydroxy-4-pregnen-3-one; Androstenediol; Etiocholanolone; 17alpha,20alpha-Dihydroxypregn-4-en-3-one; Dehydroepiandrosterone sulfate; Testololactone; 17alpha-Hydroxypregnenolone; 16alpha-Hydroxydehydroepiandrosterone; 16alpha-Hydroxyandrost-4-ene-3,17-dione; Estriol; 11beta-Hydroxyandrost-4-ene-3,17-dione; Adrenosterone; 19-Hydroxyandrost-4-ene-3,17-dione; 7alpha-Hydroxytestosterone; 5beta-Dihydrotestosterone; 19-Hydroxytestosterone; 19-Oxotestosterone; 7alpha-Hydroxyandrost-4-ene-3,17-dione; 19-Oxoandrost-4-ene-3,17-dione; 2-Hydroxyestrone; 2-Methoxyestrone; 16alpha-Hydroxyestrone; 2-Hydroxyestradiol; 2-Methoxy-17beta-estradiol; 17alpha,21-Dihydroxy-5beta-pregnane-3,11,20-trione; Tetrahydrocortisone; Dihydrocortisol; Urocortisol; 11beta,21-Dihydroxy-3,20-oxo-5beta-pregnan-18-al; 3alpha,11beta,21-Trihydroxy-20-oxo-5beta-pregnan-18-al; 11beta,21-Dihydroxy-5beta-pregnane-3,20-dione; Tetrahydrocorticosterone; 21-Hydroxy-5beta-pregnane-3,11,20-trione; 3alpha,21-Dihydroxy-5beta-pregnane-11,20-dione; 5beta-Pregnane-3,20-dione; Pregnanolone; Cortolone; Cortol; 3alpha,20alpha,21-Trihydroxy-5beta-pregnan-11-one; Pregnanediol; 21-Hydroxypregnenolone; 17alpha,21-Dihydroxypregnenolone; 11-Deoxycortisol; 11beta,17alpha,21-Trihydroxypregnenolone; 11-Dehydrocorticosterone; 21-Deoxycortisol; 11beta-Hydroxyprogesterone; 17alpha,20alpha-Dihydroxycholesterol; 20alpha-Hydroxycholesterol; 20alpha,22beta-Dihydroxycholesterol; 22(R)-Hydroxycholesterol; Estradiol-17beta 3-glucuronide; 16-Glucuronide-estriol; Estradiol-17beta 3-sulfate; 2-Methoxyestrone 3-sulfate; 2-Methoxyestradiol-17beta 3-sulfate; 2-Methoxy-estradiol-17beta 3-glucuronide; 2-Methoxyestrone 3-glucuronide; Estrone glucuronide; Testosterone glucuronide; Androsterone glucuronide; Etiocholan-3alpha-ol-17-one 3-glucuronide; Allopregnanolone; Allotetrahydrodeoxycorticosterone; 7alpha-Hydroxypregnenolone; Aldosterone hemiacetal; 5alpha-Dihydrodeoxycorticosterone; 5alpha-Pregnan-20alpha-ol-3-one; 5alpha-Pregnane-3alpha,20alpha-diol; Cholesterol sulfate; 3beta-Hydroxypregn-5-en-20-one sulfate; 7alpha-Hydroxydehydroepiandrosterone; 11beta,17beta-Dihydroxy-4-androsten-3-one; 5alpha-Pregnan-17alpha-ol-3,20-dione; 5alpha-Pregnane-3alpha,17alpha-diol-20-one

This pathway is Steroid hormone biosynthesis - Ovis aries (sheep).
KEGG pathway oas00140

Modules complete in this genome:
Steroid hormone biosynthesis, cholesterol => pregnenolone => progesterone (M00107)
C21-Steroid hormone biosynthesis, progesterone => cortisol/cortisone (M00109)
C19/C18-Steroid hormone biosynthesis, pregnenolone => androstenedione => estrone (M00110)
C19-Steroid hormone biosynthesis (androgen backdoor pathway), pregnenolone => androsterone => dihydrotestosterone (M00977)
C19-Steroid hormone biosynthesis, pregnenolone => testosterone => dihydrotestosterone (M00976)

Related pathways:
Steroid biosynthesis

References:
Penning TM et al. Human 3alpha-hydroxysteroid dehydrogenase isoforms (AKR1C1-AKR1C4) of the aldo-keto reductase superfamily: functional plasticity and tissue distribution reveals roles in the inactivation and formation of male and female sex hormones. Biochem J 351:67-77 (2000) doi:10.1042/bj3510067
Tomlinson JW and Stewart PM. Cortisol metabolism and the role of 11beta-hydroxysteroid dehydrogenase. Best Pract Res Clin Endocrinol Metab 15:61-78 (2001) doi:10.1053/beem.2000.0119
Higaki Y et al. Selective and potent inhibitors of human 20alpha-hydroxysteroid dehydrogenase (AKR1C1) that metabolizes neurosteroids derived from progesterone. Chem Biol Interact 143-144:503-13 (2003) doi:10.1016/S0009-2797(02)00206-5
Thomas JL et al. Structure/function relationships responsible for coenzyme specificity and the isomerase activity of human type 1 3 beta-hydroxysteroid dehydrogenase/isomerase. J Biol Chem 278:35483-90 (2003) doi:10.1074/jbc.M304752200
Cavigelli SA et al. Frequent serial fecal corticoid measures from rats reflect circadian and ovarian corticosterone rhythms. J Endocrinol 184:153-63 (2005) doi:10.1677/joe.1.05935
Holmes MC and Seckl JR. The role of 11beta-hydroxysteroid dehydrogenases in the brain. Mol Cell Endocrinol 248:9-14 (2006) doi:10.1016/j.mce.2005.12.002
Matsunaga T et al. Multiplicity of mammalian reductases for xenobiotic carbonyl compounds. Drug Metab Pharmacokinet 21:1-18 (2006) doi:10.2133/dmpk.21.1
Morris DJ et al. Endogenous inhibitors (GALFs) of 11beta-hydroxysteroid dehydrogenase isoforms 1 and 2: derivatives of adrenally produced corticosterone and cortisol. J Steroid Biochem Mol Biol 104:161-8 (2007) doi:10.1016/j.jsbmb.2007.03.020
Sanai M et al. Rat NAD+-dependent 3alpha-hydroxysteroid dehydrogenase (AKR1C17): a member of the aldo-keto reductase family highly expressed in kidney cytosol. Arch Biochem Biophys 464:122-9 (2007) doi:10.1016/j.abb.2007.04.003
Ghayee HK and Auchus RJ. Basic concepts and recent developments in human steroid hormone biosynthesis. Rev Endocr Metab Disord 8:289-300 (2007) doi:10.1007/s11154-007-9052-2
